Organism: Amycolatopsis rhizosphaerae. Proteins placed by automatic annotation (unreviewed entries).

Sub-pathway: IMP from 5-formamido-1-(5-phospho-D-ribosyl)imidazole-4-carboxamide
Step 1 of 1: IMP cyclohydrolase (EC 3.5.4.10); phosphoribosylaminoimidazolecarboxamide formyltransferase (EC 2.1.2.3). Genes: purH (FNH05_25065, A0A558BKV4)
  IMP + H2O = 5-formamido-1-(5-phospho-D-ribosyl)imidazole-4-carboxamide [RHEA:18445]
  (6R)-10-formyltetrahydrofolate + 5-amino-1-(5-phospho-beta-D-ribosyl)imidazole-4-carboxamide = 5-formamido-1-(5-phospho-D-ribosyl)imidazole-4-carboxamide + (6S)-5,6,7,8-tetrahydrofolate [RHEA:22192]

Sub-pathway: N(1)-(5-phospho-D-ribosyl)glycinamide from 5-phospho-alpha-D-ribose 1-diphosphate
Step 1 of 2: amidophosphoribosyltransferase (EC 2.4.2.14). Genes: purF (FNH05_05635, A0A558DE12)
  5-phospho-beta-D-ribosylamine + L-glutamate + diphosphate = 5-phospho-alpha-D-ribose 1-diphosphate + L-glutamine + H2O [RHEA:14905]
Step 2 of 2: phosphoribosylamine--glycine ligase (EC 6.3.4.13). Genes: purD (FNH05_11400, A0A558CY70)
  5-phospho-beta-D-ribosylamine + glycine + ATP = N(1)-(5-phospho-beta-D-ribosyl)glycinamide + ADP + phosphate + H(+) [RHEA:17453]

Sub-pathway: N(2)-formyl-N(1)-(5-phospho-D-ribosyl)glycinamide from N(1)-(5-phospho-D-ribosyl)glycinamide (10-formyl THF route)
Step 1 of 1: phosphoribosylglycinamide formyltransferase 1 (EC 2.1.2.2). Genes: purN (FNH05_25070, A0A558BKY2)
  N(1)-(5-phospho-beta-D-ribosyl)glycinamide + (6R)-10-formyltetrahydrofolate = N(2)-formyl-N(1)-(5-phospho-beta-D-ribosyl)glycinamide + (6S)-5,6,7,8-tetrahydrofolate + H(+) [RHEA:15053]

Sub-pathway: 5-amino-1-(5-phospho-D-ribosyl)imidazole from N(2)-formyl-N(1)-(5-phospho-D-ribosyl)glycinamide
Step 1 of 2: phosphoribosylformylglycinamidine synthase (EC 6.3.5.3). Genes: purL (FNH05_13035, A0A558CUM2), purS (FNH05_13015, A0A558CUP7)
  N(2)-formyl-N(1)-(5-phospho-beta-D-ribosyl)glycinamide + L-glutamine + ATP + H2O = 2-formamido-N(1)-(5-O-phospho-beta-D-ribosyl)acetamidine + L-glutamate + ADP + phosphate + H(+) [RHEA:17129]
Step 1 of 2: phosphoribosylformylglycinamidine synthase (EC 6.3.5.3); glutaminase (EC 3.5.1.2). Genes: purQ (FNH05_13020, A0A558CUM6)
  N(2)-formyl-N(1)-(5-phospho-beta-D-ribosyl)glycinamide + L-glutamine + ATP + H2O = 2-formamido-N(1)-(5-O-phospho-beta-D-ribosyl)acetamidine + L-glutamate + ADP + phosphate + H(+) [RHEA:17129]
  L-glutamine + H2O = L-glutamate + NH4(+) [RHEA:15889]
Step 2 of 2: phosphoribosylformylglycinamidine cyclo-ligase (EC 6.3.3.1). Genes: purM (FNH05_05640, A0A558DDZ4)
  2-formamido-N(1)-(5-O-phospho-beta-D-ribosyl)acetamidine + ATP = 5-amino-1-(5-phospho-beta-D-ribosyl)imidazole + ADP + phosphate + H(+) [RHEA:23032]

Sub-pathway: 5-amino-1-(5-phospho-D-ribosyl)imidazole-4-carboxylate from 5-amino-1-(5-phospho-D-ribosyl)imidazole (N5-CAIR route)
Step 1 of 2: 5-(carboxyamino)imidazole ribonucleotide synthase (EC 6.3.4.18). Genes: purK (FNH05_19825, A0A558CD85)
  5-amino-1-(5-phospho-beta-D-ribosyl)imidazole + hydrogencarbonate + ATP = 5-carboxyamino-1-(5-phospho-D-ribosyl)imidazole + ADP + phosphate + 2 H(+) [RHEA:19317]
Step 2 of 2: 5-(carboxyamino)imidazole ribonucleotide mutase (EC 5.4.99.18). Genes: purE (FNH05_19830, A0A558CD81)
  5-carboxyamino-1-(5-phospho-D-ribosyl)imidazole + H(+) = 5-amino-1-(5-phospho-D-ribosyl)imidazole-4-carboxylate [RHEA:13193]

Sub-pathway: 5-amino-1-(5-phospho-D-ribosyl)imidazole-4-carboxamide from 5-amino-1-(5-phospho-D-ribosyl)imidazole-4-carboxylate
Step 1 of 2: phosphoribosylaminoimidazolesuccinocarboxamide synthase (EC 6.3.2.6). Genes: purC (FNH05_27580, A0A558B8A0)
  5-amino-1-(5-phospho-D-ribosyl)imidazole-4-carboxylate + L-aspartate + ATP = (2S)-2-[5-amino-1-(5-phospho-beta-D-ribosyl)imidazole-4-carboxamido]succinate + ADP + phosphate + 2 H(+) [RHEA:22628]
Step 2 of 2: adenylosuccinate lyase (EC 4.3.2.2). Genes: FNH05_12980 (A0A558CUL1)
  N(6)-(1,2-dicarboxyethyl)-AMP = fumarate + AMP [RHEA:16853]
  (2S)-2-[5-amino-1-(5-phospho-beta-D-ribosyl)imidazole-4-carboxamido]succinate = 5-amino-1-(5-phospho-beta-D-ribosyl)imidazole-4-carboxamide + fumarate [RHEA:23920]

Sub-pathway: formate from 10-formyl-5,6,7,8-tetrahydrofolate
Step 1 of 1: formyltetrahydrofolate deformylase (EC 3.5.1.10). Genes: purU (FNH05_05775, A0A558DDI4)
  (6R)-10-formyltetrahydrofolate + H2O = (6S)-5,6,7,8-tetrahydrofolate + formate + H(+) [RHEA:19833]

Pathway: IMP biosynthesis via de novo pathway (purine metabolism) in Amycolatopsis rhizosphaerae.
